A KEGG organism pathway
Organism: Dickeya poaceiphila (Prokaryotes > Bacteria > Enterobacteria > Dickeya)
Genes are placed on KEGG's reference pathway by orthology. The organism may not use every step.

## Reaction sequence 1 (genes listed for only part of it)
(1) Pyruvate => (R)-2-Methylmalate. Reaction R07399. No gene is listed for this step.
(2) (R)-2-Methylmalate <=> 2-Methylmaleate. (R)-2-Methylmalate <=> 2-Methylmaleate + H2O (R03896, EC 4.2.1.35). Catalysed by 3-isopropylmalate/(R)-2-methylmalate dehydratase large subunit: leuC (Dpoa569_000586); 3-isopropylmalate/(R)-2-methylmalate dehydratase small subunit: leuD (Dpoa569_000585).
(3) 2-Methylmaleate <=> D-erythro-3-Methylmalate. 2-Methylmaleate + H2O <=> D-erythro-3-Methylmalate (R03898, EC 4.2.1.35). Catalysed by 3-isopropylmalate/(R)-2-methylmalate dehydratase large subunit: leuC; 3-isopropylmalate/(R)-2-methylmalate dehydratase small subunit: leuD.
(4) D-erythro-3-Methylmalate <=> 2-Oxobutanoate. 2-Oxobutanoate + CO2 + NADH + H+ <=> D-erythro-3-Methylmalate + NAD+ (R00994, EC 1.1.1.85). Catalysed by 3-isopropylmalate dehydrogenase: leuB (Dpoa569_000587).

## Further reactions
Pyruvate => Parapyruvate. Parapyruvate <=> 2 Pyruvate (R00008, EC 4.1.3.17). Catalysed by 4-hydroxy-4-methyl-2-oxoglutarate aldolase: Dpoa569_002347.
Pyruvate => (S)-2-Acetolactate. (S)-2-Acetolactate + CO2 <=> 2 Pyruvate (R00226, EC 2.2.1.6). Catalysed by acetolactate synthase I/II/III large subunit: ilvI (Dpoa569_000591), ilvB (Dpoa569_000573), alsS (Dpoa569_003304), Dpoa569_000236; acetolactate synthase I/III small subunit: ilvN (Dpoa569_000592), ilvN (Dpoa569_000572); acetolactate synthase II small subunit: ilvM (Dpoa569_000237).
(S)-2-Acetolactate => (R)-Acetoin. (S)-2-Acetolactate <=> (R)-Acetoin + CO2 (R02948, EC 4.1.1.5). Catalysed by acetolactate decarboxylase: budA (Dpoa569_003305).
Itaconate <=> Itaconyl-CoA. ATP + Itaconate + CoA <=> ADP + Orthophosphate + Itaconyl-CoA (R02404, EC 6.2.1.5). Catalysed by succinyl-CoA synthetase alpha subunit: sucD (Dpoa569_002535); succinyl-CoA synthetase beta subunit: sucC (Dpoa569_002536).

## Compounds on the reference map, across all species
Pyruvate; Acetyl-CoA; L-Glutamate; 2-Oxoglutarate; Acetate; Glyoxylate; Propanoyl-CoA; 2-Oxobutanoate; cis-Aconitate; Itaconate; Itaconyl-CoA; 4-Methylene-L-glutamate; (R)-Acetoin; (3S)-Citramalyl-CoA; 4-Methylene-L-glutamine; Mesaconate; 2-Methylmaleate; trans-Aconitate; (R)-2-Methylmalate; (S)-2-Methylmalate; 2-Hydroxyglutarate; Propanoyl phosphate; L-threo-3-Methylaspartate; (S)-2-Acetolactate; L-erythro-3-Methylmalyl-CoA; 2-Methylfumaryl-CoA; L-threo-3-Methylmalate; Methyloxaloacetate; D-threo-3-Methylmalate; D-erythro-3-Methylmalate; Parapyruvate; 4-Hydroxy-4-methylglutamate; 4-Methylene-2-oxoglutarate; 4-Methyl-L-glutamate; 2-Hydroxyparaconate

Name of this pathway: C5-Branched dibasic acid metabolism - Dickeya poaceiphila
KEGG pathway dic00660
Class: Metabolism > Carbohydrate metabolism

## Related pathways
Glycolysis / Gluconeogenesis; Citrate cycle (TCA cycle); Alanine, aspartate and glutamate metabolism; Valine, leucine and isoleucine biosynthesis; Pyruvate metabolism; Propanoate metabolism; Nicotinate and nicotinamide metabolism
